Organism: Paraburkholderia ginsengisoli. Proteins placed by automatic annotation (unreviewed entries).

Member: UDP-glucose 4-epimerase (EC 5.1.3.2). Genes: galE (I6I06_08370, A0A7T4MZ99)
  UDP-alpha-D-glucose = UDP-alpha-D-galactose [RHEA:22168]

Pathway: galactose metabolism (carbohydrate metabolism) in Paraburkholderia ginsengisoli.
